D-tagatose 6-phosphate degradation in Caloramator australicus RC3

Class: Carbohydrate metabolism. Proteins placed by automatic annotation (unreviewed entries).

Sub-pathway: D-glyceraldehyde 3-phosphate and glycerone phosphate from D-tagatose 6-phosphate
Step 1 of 2: tagatose-6-phosphate kinase (EC 2.7.1.144). Genes: CAAU_0494 (G0V4V3)
  D-tagatofuranose 6-phosphate + ATP = D-tagatofuranose 1,6-bisphosphate + ADP + H(+) [RHEA:12420]
